One subsystem of EMBL GEMs Tenacibaculum holothuriorum S2 2, a genome-scale metabolic model of Tenacibaculum holothuriorum S2 2: 88 reactions and 43 genes.
The model file names no subsystems; reactions are grouped by the subsystem or pathway that their identifiers have in BiGG, VMH, KEGG or MetaCyc, so a group may be only a fragment of its pathway.

- AMP + ATP <=> 2 ADP in the cytosol. Adenylate kinase (EC 2.7.4.3), encoded by WP_086031123.1.
- AMP + GTP <=> ADP + GDP in the cytosol. Adentylate kinase (GTP) (EC 2.7.4.4), encoded by WP_086029476.1.
- 2 ATP + H+ => P1,P4-Bis(5'-adenosyl) tetraphosphate + Diphosphate in the cytosol. Ap4A synthetase (EC 2.7.7), encoded by WP_086031102.1.
- P1,P4-Bis(5'-adenosyl) tetraphosphate + H2O => 2 ADP + 2 H+ in the cytosol. Ap4A hydrolase (EC 3.6.1.41), no gene assigned.
- ATP + H+ + H2O => ITP + Ammonium in the cytosol. ATP amine hydrolysis (spontaneous) (EC 3.5.4.18), spontaneous (no gene).
- H2O + ITP => H+ + IDP + Phosphate in the cytosol. Nucleoside-triphosphatase (ITP) (EC 3.6.1.5), encoded by WP_086031714.1.
- H2O + ITP => H+ + IMP + Diphosphate in the cytosol. Nucleoside triphosphate pyrophosphorylase (itp) (EC 3.6.1.8), encoded by WP_086029171.1 or WP_086030669.1.
- H2O + IMP => Inosine + Phosphate in the cytosol. 5'-nucleotidase (IMP) (EC 3.1.3.5), encoded by WP_086030534.1 or WP_086031114.1.
- Inosine + Phosphate <=> Hypoxanthine + Alpha-D-Ribose 1-phosphate in the cytosol. Purine-nucleoside phosphorylase (Inosine) (EC 2.4.2.15), encoded by WP_086029658.1 or WP_086030466.1.
- H2O + Hypoxanthine + NAD+ => H+ + NADH + Xanthine in the cytosol. Hypoxanthine dehydrogenase (EC 1.17.1.4), encoded by WP_086031630.1 or WP_086031631.1 or (WP_086030148.1 and WP_086030326.1).
- Phosphate + Xanthosine <=> Alpha-D-Ribose 1-phosphate + Xanthine in the cytosol. Purine-nucleoside phosphorylase (Xanthosine) (EC 2.4.2.1), encoded by WP_086029658.1 or WP_086030466.1.
- Adenosine + Phosphate <=> Adenine + Alpha-D-Ribose 1-phosphate in the cytosol. Purine-nucleoside phosphorylase (Adenosine) (EC 2.4.2.1), encoded by WP_086029658.1 or WP_086030466.1.
- Adenine + H+ + H2O => Hypoxanthine + Ammonium in the cytosol. Adenine deaminase (EC 3.5.4.2), encoded by WP_086031177.1.
- Deoxyinosine + Phosphate <=> 2-Deoxy-D-ribose 1-phosphate + Hypoxanthine in the cytosol. Purine-nucleoside phosphorylase (Deoxyinosine) (EC 2.4.2.4), encoded by WP_086029658.1 or WP_086030466.1.
- Deoxyuridine + Phosphate <=> 2-Deoxy-D-ribose 1-phosphate + Uracil in the cytosol. Deoxyuridine phosphorylase (EC 2.4.2.4), encoded by WP_086029658.1.
- Deoxyadenosine + Phosphate <=> 2-Deoxy-D-ribose 1-phosphate + Adenine in the cytosol. Purine-nucleoside phosphorylase (Deoxyadenosine) (EC 2.4.2.1), encoded by WP_086029658.1 or WP_086030466.1.
- Deoxyguanosine + Phosphate <=> 2-Deoxy-D-ribose 1-phosphate + Guanine in the cytosol. Purine-nucleoside phosphorylase (Deoxyguanosine) (EC 2.4.2.4), encoded by WP_086029658.1 or WP_086030466.1.
- Guanine + H+ + H2O => Ammonium + Xanthine in the cytosol. Guanine deaminase (EC 3.5.4.3), encoded by WP_086030913.1.
- H2O + NAD+ + Xanthine => H+ + NADH + Urate in the cytosol. Xanthine dehydrogenase (EC 1.17.1.4), encoded by WP_086031630.1 or WP_086031631.1 or (WP_086030148.1 and WP_086030326.1).
- Guanosine + Phosphate <=> Guanine + Alpha-D-Ribose 1-phosphate in the cytosol. Purine-nucleoside phosphorylase (Guanosine) (EC 2.4.2.15), encoded by WP_086029658.1 or WP_086030466.1.
- 5-Phospho-alpha-D-ribose 1-diphosphate + Uracil => Diphosphate + UMP in the cytosol. Uracil phosphoribosyltransferase (EC 2.4.2.9), encoded by WP_086029055.1 or WP_086029920.1 or WP_086031518.1.
- H2O + UMP => Phosphate + Uridine in the cytosol. 5'-nucleotidase (UMP) (EC 3.1.3.5), encoded by WP_086030219.1 or WP_086030533.1 or WP_086030534.1 or WP_086031114.1.
- ATP + Uridine => ADP + H+ + UMP in the cytosol. Uridine kinase  ATPUridine (EC 2.7.1.48), encoded by WP_086030644.1.
- ATP + UMP <=> ADP + UDP in the cytosol. UMP kinase (EC 2.7.4.4), encoded by WP_086030899.1 or WP_086031597.1.
- GTP + Uridine => GDP + H+ + UMP in the cytosol. Uridine kinase (GTP:Uridine) (EC 2.7.1.48), encoded by WP_086030644.1.
- CMP + H2O => Cytosine + Alpha-D-Ribose 5-phosphate in the cytosol. CMP nucleosidase (EC 3.2.2.10), no gene assigned.
- Cytosine + H+ + H2O => Ammonium + Uracil in the cytosol. Cytosine deaminase (EC 3.5.4.1), encoded by WP_086029594.1.
- ATP + CMP <=> ADP + CDP in the cytosol. Cytidylate kinase (CMP) (EC 2.7.4.25), encoded by WP_086030899.1.
- ATP + CDP <=> ADP + CTP in the cytosol. Nucleoside-diphosphate kinase (ATP:CDP) (EC 2.7.4.6), encoded by WP_086030695.1.
- CTP + H2O => CDP + H+ + Phosphate in the cytosol. Nucleoside-triphosphatase (CTP) (EC 3.6.1.5), encoded by WP_086031714.1.
- CDP + H+ + Phosphoenolpyruvate => CTP + Pyruvate in the cytosol. Pyruvate kinase(4) (EC 2.7.1.40), encoded by WP_086029627.1.
- CTP + H2O => CMP + H+ + Diphosphate in the cytosol. Nucleoside triphosphate pyrophosphorylase (ctp) (EC 3.6.1.8), encoded by WP_086029171.1.
- CTP + Reduced thioredoxin => DCTP + H2O + Oxidized thioredoxin in the cytosol. Ribonucleoside triphosphate reductase  CTP (EC 1.17.4.2), encoded by WP_086030507.1.
- ATP + DCDP <=> ADP + DCTP in the cytosol. Nucleoside-diphosphate kinase (ATP:dCDP) (EC 2.7.4.6), encoded by WP_086030695.1.
- DCTP + H2O => DCMP + H+ + Diphosphate in the cytosol. Nucleoside triphosphate pyrophosphorylase (dctp) (EC 3.6.1.65), encoded by WP_086029171.1.
- ATP + DCMP <=> ADP + DCDP in the cytosol. Cytidylate kinase (dCMP) (EC 2.7.4.25), encoded by WP_086030899.1.
- DCMP + H2O => Deoxycytidine + Phosphate in the cytosol. 5'-nucleotidase (dCMP) (EC 3.1.3.89), encoded by WP_086030533.1 or WP_086031114.1.
- Deoxycytidine + H+ + H2O => Deoxyuridine + Ammonium in the cytosol. Deoxycytidine deaminase (EC 3.5.4.5), encoded by WP_086030613.1.
- ATP + Deoxyuridine => ADP + DUMP + H+ in the cytosol. Deoxyuridine kinase (ATP:Deoxyuridine) (EC 2.7.1.21), encoded by WP_086031412.1.
- DUMP + H2O => Deoxyuridine + Phosphate in the cytosol. 5'-nucleotidase (dUMP) (EC 3.1.3.89), encoded by WP_086030219.1 or WP_086030533.1 or WP_086031114.1.
- DUMP + 5,10-Methylenetetrahydrofolate => 7,8-Dihydrofolate + DTMP in the cytosol. Thymidylate synthase (EC 2.1.1.45), encoded by WP_086030032.1 or WP_086031579.1.
- ATP + DTMP <=> ADP + DTDP in the cytosol. DTMP kinase (EC 2.7.4.9), no gene assigned.
- ATP + DTDP <=> ADP + DTTP in the cytosol. Nucleoside-diphosphate kinase (ATP:dTDP) (EC 2.7.4.6), encoded by WP_086030695.1.
- DTTP + H2O => DTMP + H+ + Diphosphate in the cytosol. Nucleoside triphosphate pyrophosphorylase (dttp) (EC 3.6.1.19), encoded by WP_086029171.1.
- DTMP + H2O => Phosphate + Thymidine in the cytosol. 5'-nucleotidase (dTMP) (EC 3.1.3.89), encoded by WP_086030219.1 or WP_086030533.1 or WP_086031114.1.
- ATP + Thymidine => ADP + DTMP + H+ in the cytosol. Thymidine kinase (ATP:thymidine) (EC 2.7.1.21), encoded by WP_086031412.1.
- ATP + DUMP <=> ADP + DUDP in the cytosol. Uridylate kinase (dUMP) (EC 2.7.4.9), encoded by WP_086030899.1.
- ATP + DUDP <=> ADP + DUTP in the cytosol. Nucleoside-diphosphate kinase (ATP:dUDP) (EC 2.7.4.6), encoded by WP_086030695.1.
- DUTP + H2O => DUMP + H+ + Diphosphate in the cytosol. DUTP diphosphatase (EC 3.6.1.23), encoded by WP_086029171.1 or WP_086029830.1.
- CDP + Reduced thioredoxin => DCDP + H2O + Oxidized thioredoxin in the cytosol. Ribonucleoside-diphosphate reductase (CDP) (EC 1.17.4.1), encoded by WP_086029562.1 or WP_086031141.1 or (WP_086029785.1 and WP_086029786.1) or (WP_086029785.1 and WP_086029786.1 and WP_086030507.1).
- GTP + H+ + H2O => Ammonium + XTP in the cytosol. GTP amine hydrolysis (spontaneous), spontaneous (no gene).
- H2O + XTP => H+ + Diphosphate + Xanthosine 5'-phosphate in the cytosol. Nucleoside triphosphate pyrophosphorylase (xtp) (EC 3.6.1.66), encoded by WP_086030669.1.
- H2O + Xanthosine 5'-phosphate => Phosphate + Xanthosine in the cytosol. 5'-nucleotidase (XMP) (EC 3.1.3.5), encoded by WP_086030533.1 or WP_086030534.1 or WP_086031114.1.
- ATP + GDP <=> ADP + GTP in the cytosol. Nucleoside-diphosphate kinase (ATP:GDP) (EC 2.7.4.6), encoded by WP_086030695.1.
- ATP + UDP <=> ADP + UTP in the cytosol. Nucleoside-diphosphate kinase (ATP:UDP) (EC 2.7.4.6), encoded by WP_086030695.1.
- H2O + UTP => H+ + Diphosphate + UMP in the cytosol. Nucleoside triphosphate pyrophosphorylase (utp) (EC 3.6.1.8), encoded by WP_086029171.1.
- Reduced thioredoxin + UTP => DUTP + H2O + Oxidized thioredoxin in the cytosol. Ribonucleoside triphosphate reductase  UTP (EC 1.17.4.2), encoded by WP_086030507.1.
- ATP + H+ + Nicotinate D-ribonucleotide <=> Deamino-NAD+ + Diphosphate in the cytosol. Nicotinate-nucleotide adenylyltransferase (EC 2.7.7.18), encoded by WP_086029475.1.
- CMP + H2O => Cytidine + Phosphate in the cytosol. 5'-nucleotidase (CMP) (EC 3.1.3.91), encoded by WP_086030533.1 or WP_086030534.1 or WP_086031114.1.
- Cytidine + H+ + H2O => Ammonium + Uridine in the cytosol. Cytidine deaminase (EC 3.5.4.5), encoded by WP_086030613.1.
- ATP + Cytidine => ADP + CMP + H+ in the cytosol. ATP:cytidine 5'-phosphotransferase (EC 2.7.1.48), encoded by WP_086030644.1.
- Cytidine + GTP => CMP + GDP + H+ in the cytosol. Cytidine kinase (GTP) (EC 2.7.1.48), encoded by WP_086030644.1.
- AMP + H2O => Adenosine + Phosphate in the cytosol. 5'-nucleotidase (AMP) (EC 3.1.3.5), encoded by WP_086030533.1 or WP_086030534.1 or WP_086031114.1.
- Adenosine + ATP => ADP + AMP + H+ in the cytosol. Adenosine kinase (EC 2.7.1.74), encoded by WP_086029701.1 or WP_086031689.1.
- GTP + H2O => GDP + H+ + Phosphate in the cytosol. Nucleoside-triphosphatase (GTP) (EC 3.6.5.6), encoded by WP_086031714.1.
- GTP + H2O => GMP + H+ + Diphosphate in the cytosol. Nucleoside triphosphate pyrophosphorylase (gtp) (EC 3.6.1.8), encoded by WP_086029171.1 or WP_086030380.1.
- ATP + GMP <=> ADP + GDP in the cytosol. Guanylate kinase (GMP:ATP) (EC 2.7.4.8), encoded by WP_086029476.1.
- GMP + H2O => Guanosine + Phosphate in the cytosol. 5'-nucleotidase (GMP) (EC 3.1.3.5), encoded by WP_086030533.1 or WP_086030534.1 or WP_086031114.1.
- ATP + H2O => AMP + H+ + Diphosphate in the cytosol. Nucleoside triphosphate pyrophosphorylase (atp) (EC 3.6.1.8), encoded by WP_086029171.1.
- H+ + Phosphoenolpyruvate + UDP => Pyruvate + UTP in the cytosol. Pyruvate kinase(2) (EC 2.7.1.40), encoded by WP_086029627.1.
- GDP + H+ + Phosphoenolpyruvate => GTP + Pyruvate in the cytosol. Pyruvate kinase(3) (EC 2.7.1.40), encoded by WP_086029627.1.
- ADP + Reduced thioredoxin => DADP + H2O + Oxidized thioredoxin in the cytosol. Ribonucleoside-diphosphate reductase (ADP) (EC 1.17.4.1), encoded by WP_086029562.1 or WP_086031141.1 or (WP_086029785.1 and WP_086029786.1) or (WP_086029785.1 and WP_086029786.1 and WP_086030507.1).
- ATP + DAMP <=> ADP + DADP in the cytosol. Deoxyadenylate kinase (EC 2.7.4.3), encoded by WP_086029160.1 or WP_086031123.1.
- ATP + DADP <=> ADP + DATP in the cytosol. Nucleoside-diphosphate kinase (ATP:dADP) (EC 2.7.4.6), encoded by WP_086030695.1.
- DATP + H+ + H2O => DITP + Ammonium in the cytosol. DATP amine hydrolysis (spontaneous), spontaneous (no gene).
- DITP + H2O => DIMP + H+ + Diphosphate in the cytosol. Nucleoside triphosphate pyrophosphorylase (ditp) (EC 3.6.1.66), encoded by WP_086029171.1 or WP_086030669.1.
- DIMP + H2O => Deoxyinosine + Phosphate in the cytosol. 5'-nucleotidase (dIMP), no gene assigned.
- DATP + H2O => DAMP + H+ + Diphosphate in the cytosol. Nucleoside triphosphate pyrophosphorylase (datp) (EC 3.6.1.19), encoded by WP_086029171.1.
- DAMP + H2O => Deoxyadenosine + Phosphate in the cytosol. 5'-nucleotidase (dAMP) (EC 3.1.3.89), encoded by WP_086030533.1 or WP_086031114.1.
- GDP + Reduced thioredoxin => DGDP + H2O + Oxidized thioredoxin in the cytosol. Ribonucleoside-diphosphate reductase (GDP) (EC 1.17.4.1), encoded by WP_086029562.1 or WP_086031141.1 or (WP_086029785.1 and WP_086029786.1) or (WP_086029785.1 and WP_086029786.1 and WP_086030507.1).
- ATP + DGMP <=> ADP + DGDP in the cytosol. Deoxyguanylate kinase (dGMP:ATP) (EC 2.7.4.8), encoded by WP_086029476.1.
- ATP + DGDP <=> ADP + DGTP in the cytosol. Nucleoside-diphosphate kinase (ATP:dGDP) (EC 2.7.4.6), encoded by WP_086030695.1.
- DGTP + H2O => DGMP + H+ + Diphosphate in the cytosol. Nucleoside triphosphate pyrophosphorylase (dgtp) (EC 3.6.1.19), encoded by WP_086029171.1 or WP_086030380.1.
- DGMP + H2O => Deoxyguanosine + Phosphate in the cytosol. 5'-nucleotidase (dGMP) (EC 3.1.3.89), encoded by WP_086030533.1 or WP_086031114.1.
- DGTP + H2O => Deoxyguanosine + Inorganic triphosphate in the cytosol. Nucleoside triphosphate tripolyhydrolase (EC 3.1.5.1), encoded by WP_086029783.1.
- Reduced thioredoxin + UDP => DUDP + H2O + Oxidized thioredoxin in the cytosol. Ribonucleoside-diphosphate reductase (UDP) (EC 1.17.4.1), encoded by WP_086029562.1 or WP_086031141.1 or (WP_086029785.1 and WP_086029786.1) or (WP_086029785.1 and WP_086029786.1 and WP_086030507.1).
- ATP + Reduced thioredoxin => DATP + H2O + Oxidized thioredoxin in the cytosol. Ribonucleoside triphosphate reductase  ATP (EC 1.17.4.2), encoded by WP_086030507.1.
- GTP + Reduced thioredoxin => DGTP + H2O + Oxidized thioredoxin in the cytosol. Ribonucleoside triphosphate reductase  GTP (EC 1.17.4.2), encoded by WP_086030507.1.

Genes: WP_086031177.1, WP_086031123.1, WP_086029476.1, WP_086029701.1, WP_086031689.1, WP_086031102.1, WP_086029594.1, WP_086030613.1, WP_086030644.1, WP_086030899.1, WP_086029160.1, WP_086031412.1, WP_086029658.1, WP_086029171.1, WP_086029830.1, WP_086030913.1, WP_086031630.1, WP_086031631.1, WP_086030148.1, WP_086030326.1, WP_086030695.1, WP_086029475.1, WP_086030219.1, WP_086030533.1, WP_086031114.1, WP_086030534.1, WP_086031714.1, WP_086030380.1, WP_086030669.1, WP_086029783.1, WP_086030466.1, WP_086029627.1, WP_086029562.1, WP_086031141.1, WP_086029785.1, WP_086029786.1, WP_086030507.1, WP_086030032.1, WP_086031579.1, WP_086031597.1, WP_086029055.1, WP_086029920.1, WP_086031518.1

Subsystem: Nucleotide Salvage Pathway